A KEGG organism pathway
Organism: Selenomonas sputigena (Prokaryotes > Bacteria > other Bacillota > Selenomonas)
The steps and any description are KEGG's general ones. This genome's genes are matched to them by orthology.

[Reaction sequence 1 (genes listed for only part of it)]
1. Sulfur-carrier protein => Adenylyl-[sulfur-carrier protein]. Reaction R07459. No gene is listed for this step.
2. Adenylyl-[sulfur-carrier protein] => Thiocarboxy-[sulfur-carrier protein]. Reaction R07461. No gene is listed for this step.
3. New starting compound: L-Tyrosine => Iminoglycine. L-Tyrosine + S-Adenosyl-L-methionine + Reduced acceptor <=> Iminoglycine + 4-Cresol + 5'-Deoxyadenosine + L-Methionine + Acceptor (R10246, EC 4.1.99.19). Catalysed by 2-iminoacetate synthase: Selsp_0447, Selsp_0454.
4. 1-Deoxy-D-xylulose 5-phosphate + Iminoglycine + Thiocarboxy-[sulfur-carrier protein] => 2-[(2R,5Z)-2-Carboxy-4-methylthiazol-5(2H)-ylidene]ethyl phosphate. 1-Deoxy-D-xylulose 5-phosphate + Iminoglycine + Thiocarboxy-[sulfur-carrier protein] <=> 2-[(2R,5Z)-2-Carboxy-4-methylthiazol-5(2H)-ylidene]ethyl phosphate + Sulfur-carrier protein + 2 H2O (R10247, EC 2.8.1.10). Catalysed by thiazole synthase: Selsp_0453.
5. 2-[(2R,5Z)-2-Carboxy-4-methylthiazol-5(2H)-ylidene]ethyl phosphate => 2-(2-Carboxy-4-methylthiazol-5-yl)ethyl phosphate. Reaction R09977. No gene is listed for this step.
6. New starting compound: Aminoimidazole ribotide => 4-Amino-2-methyl-5-(phosphooxymethyl)pyrimidine. Aminoimidazole ribotide + S-Adenosyl-L-methionine <=> 4-Amino-2-methyl-5-(phosphooxymethyl)pyrimidine + 5'-Deoxyadenosine + L-Methionine + Formate + CO (R03472, EC 4.1.99.17). Catalysed by phosphomethylpyrimidine synthase: Selsp_0695.
7. 4-Amino-2-methyl-5-(phosphooxymethyl)pyrimidine => 4-Amino-5-hydroxymethyl-2-methylpyrimidine diphosphate. ATP + 4-Amino-2-methyl-5-(phosphooxymethyl)pyrimidine <=> ADP + 4-Amino-5-hydroxymethyl-2-methylpyrimidine diphosphate (R04509, EC 2.7.4.7). Catalysed by hydroxymethylpyrimidine/phosphomethylpyrimidine kinase: Selsp_0024.
8. 4-Amino-5-hydroxymethyl-2-methylpyrimidine diphosphate + 2-(2-Carboxy-4-methylthiazol-5-yl)ethyl phosphate => Thiamin monophosphate. 4-Amino-5-hydroxymethyl-2-methylpyrimidine diphosphate + 2-(2-Carboxy-4-methylthiazol-5-yl)ethyl phosphate <=> Thiamin monophosphate + Diphosphate + CO2 (R10712, EC 2.5.1.3). Catalysed by thiamine-phosphate pyrophosphorylase: Selsp_0455, Selsp_2085.
9. Thiamin monophosphate => Thiamin diphosphate. Reaction R00617. No gene is listed for this step.

[Reaction sequence 2 (genes listed for only part of it)]
1. 5-(2-Hydroxyethyl)-4-methylthiazole => 4-Methyl-5-(2-phosphooxyethyl)thiazole. Reaction R04448. No gene is listed for this step.
2. New starting compound: 4-Amino-5-hydroxymethyl-2-methylpyrimidine => 4-Amino-2-methyl-5-(phosphooxymethyl)pyrimidine. ATP + 4-Amino-5-hydroxymethyl-2-methylpyrimidine <=> ADP + 4-Amino-2-methyl-5-(phosphooxymethyl)pyrimidine (R03471, EC 2.7.1.49). Catalysed by hydroxymethylpyrimidine/phosphomethylpyrimidine kinase: Selsp_0024.
3. 4-Amino-2-methyl-5-(phosphooxymethyl)pyrimidine => 4-Amino-5-hydroxymethyl-2-methylpyrimidine diphosphate. Reaction R04509 (Selsp_0024), as in step 7 of reaction sequence 1.
4. 4-Amino-5-hydroxymethyl-2-methylpyrimidine diphosphate + 4-Methyl-5-(2-phosphooxyethyl)thiazole => Thiamin monophosphate. 4-Amino-5-hydroxymethyl-2-methylpyrimidine diphosphate + 4-Methyl-5-(2-phosphooxyethyl)thiazole <=> Diphosphate + Thiamin monophosphate (R03223, EC 2.5.1.3). Catalysed by thiamine-phosphate pyrophosphorylase: Selsp_0455, Selsp_2085.

[Further reactions]
Thiamin monophosphate => Thiamine. Thiamin monophosphate + H2O <=> Thiamine + Orthophosphate (R02135, EC 3.1.3.100). Catalysed by ribosome biogenesis GTPase / thiamine phosphate phosphatase: Selsp_1115.
Thiamine => Thiamin diphosphate. ATP + Thiamine <=> AMP + Thiamin diphosphate (R00619, EC 2.7.6.2). Catalysed by thiamine pyrophosphokinase: Selsp_1275.
Thiamin diphosphate => Thiamin monophosphate. Thiamin diphosphate + H2O <=> Thiamin monophosphate + Orthophosphate (R00615, EC 3.6.1.-). Catalysed by ribosome biogenesis GTPase / thiamine phosphate phosphatase: Selsp_1115.
Thiamin diphosphate => Thiamin triphosphate. Thiamin diphosphate + ADP <=> Thiamin triphosphate + AMP (R11319, EC 2.7.4.3). Catalysed by adenylate kinase: Selsp_1469.
D-Glyceraldehyde 3-phosphate + Pyruvate => 1-Deoxy-D-xylulose 5-phosphate. Pyruvate + D-Glyceraldehyde 3-phosphate <=> 1-Deoxy-D-xylulose 5-phosphate + CO2 (R05636, EC 2.2.1.7). Catalysed by 1-deoxy-D-xylulose-5-phosphate synthase: Selsp_1072.

The pathway described above: Thiamine metabolism - Selenomonas sputigena
KEGG pathway ssg00730
Class: Metabolism > Metabolism of cofactors and vitamins
